A KEGG organism pathway
Organism: Pseudomonas cremoricolorata (Prokaryotes > Bacteria > other Gammaproteobacteria > Pseudomonas)
Projected from a reference pathway through KEGG orthologs, so not all of it need apply to this organism.

## Genes
LK03_05890: acyltransferase [K19294]
LK03_05880: twin-arginine translocation pathway signal [K19295]
LK03_05885: cell division protein FtsQ [K19295]
LK03_05905: hypothetical protein [K19296]
LK03_14615: serine acetyltransferase [K00640; EC 2.3.1.30]
LK03_05130: serine acetyltransferase [K00640; EC 2.3.1.30]
LK03_01950: serine acetyltransferase [K00640; EC 2.3.1.30]
LK03_16180: acyltransferase [K16568]

The pathway described above: Exopolysaccharide biosynthesis - Pseudomonas cremoricolorata
KEGG pathway psw00543
Class: Metabolism > Glycan biosynthesis and metabolism

Extracellular polysaccharides or exopolysaccharides (EPS) are diverse macromolecules synthesized by microorganisms and secreted into the surrounding environment. Major parts of biofilms for bacterial communities are formed by exopolysaccharides, such as colonic acid, alginate, Psl polysaccharide, poly-N-acetyl-glucosamine and vibrio polysaccharide. Other examples of EPSs include amylovoran and stewartan in plant-pathogenic bacteria, as well as industrially used xanthan.

## Related pathways
Biofilm formation - Pseudomonas aeruginosa
